Organism: Halomonas shengliensis. Proteins placed by automatic annotation (unreviewed entries).

Sub-pathway: 2-amino-4-hydroxy-6-hydroxymethyl-7,8-dihydropteridine diphosphate from 7,8-dihydroneopterin triphosphate
Step 3 of 4: dihydroneopterin aldolase (EC 4.1.2.25); 7,8-dihydroneopterin epimerase (EC 5.1.99.8). Genes: SAMN04487957_10480 (A0A1H0H9P5)
  7,8-dihydroneopterin = 6-hydroxymethyl-7,8-dihydropterin + glycolaldehyde [RHEA:10540]
  7,8-dihydroneopterin = 7,8-dihydromonapterin [RHEA:45328]

Sub-pathway: 7,8-dihydrofolate from 2-amino-4-hydroxy-6-hydroxymethyl-7,8-dihydropteridine diphosphate and 4-aminobenzoate
Step 1 of 2: dihydropteroate synthase (EC 2.5.1.15). Genes: SAMN04487957_106172 (A0A1H0JN58)
  (7,8-dihydropterin-6-yl)methyl diphosphate + 4-aminobenzoate = 7,8-dihydropteroate + diphosphate [RHEA:19949]
Step 2 of 2: tetrahydrofolate synthase (EC 6.3.2.17); dihydrofolate synthase (EC 6.3.2.12). Genes: SAMN04487957_105250 (A0A1H0IT29)
  (6S)-5,6,7,8-tetrahydrofolyl-(gamma-L-Glu)(n) + L-glutamate + ATP = (6S)-5,6,7,8-tetrahydrofolyl-(gamma-L-Glu)(n+1) + ADP + phosphate + H(+) [RHEA:10580]
  7,8-dihydropteroate + L-glutamate + ATP = 7,8-dihydrofolate + ADP + phosphate + H(+) [RHEA:23584]
  10-formyltetrahydrofolyl-(gamma-L-Glu)(n) + L-glutamate + ATP = 10-formyltetrahydrofolyl-(gamma-L-Glu)(n+1) + ADP + phosphate + H(+) [RHEA:51904]
  (6R)-5,10-methylenetetrahydrofolyl-(gamma-L-Glu)(n) + L-glutamate + ATP = (6R)-5,10-methylenetetrahydrofolyl-(gamma-L-Glu)(n+1) + ADP + phosphate + H(+) [RHEA:51912]

Sub-pathway: 5,6,7,8-tetrahydrofolate from 7,8-dihydrofolate
Step 1 of 1: dihydrofolate reductase (EC 1.5.1.3). Genes: SAMN04487957_104205 (A0A1H0HL93)
  (6S)-5,6,7,8-tetrahydrofolate + NADP(+) = 7,8-dihydrofolate + NADPH + H(+) [RHEA:15009]

Not placed at a step:
Other members. Genes: SAMN04487957_10479 (A0A1H0H9T2), SAMN04487957_106190 (A0A1H0JP35)

Pathway: tetrahydrofolate biosynthesis (cofactor biosynthesis) in Halomonas shengliensis.
